Carbapenem biosynthesis - Yoonia algicola
KEGG pathway yag00332
Organism: Yoonia algicola (Prokaryotes > Bacteria > Alphaproteobacteria > Yoonia)
Projected from a reference pathway through KEGG orthologs, so not all of it need apply to this organism.
Only part of this genome's gene assignments is listed here.
Class: Metabolism > Biosynthesis of other secondary metabolites

[Reactions]
L-Glutamate => L-Glutamyl 5-phosphate. ATP + L-Glutamate <=> ADP + L-Glutamyl 5-phosphate (R00239, EC 2.7.2.11). Catalysed by glutamate 5-kinase: proB (AABB28_04850), proB (AABB28_16150).
